# Actr10
Organism: Rattus norvegicus (translated from human by orthology)
Evidence: text mining, prediction, high-throughput screens or automatic expansion of pathway diagrams; not curated as such by hand
Identifier: A0A8I6GBD2

Text-mined or predicted regulation:
- Transcription factors without a cited paper, each regulates transcription of Actr10: A0A0G2JSI8, Egr1, Ets1, Tfap2c [PAZAR, DoRothEA confidence D]; Tp53 [IntAct, DoRothEA confidence D]